Bacteriochlorophyll biosynthesis in Rhodovulum steppense

Class: Porphyrin-containing compound metabolism. Proteins placed by automatic annotation (unreviewed entries).

Member: magnesium chelatase (EC 6.6.1.1). Genes: EV216_10388 (A0A4R1Z0C1), EV216_10387 (A0A4R1Z0C4)
  protoporphyrin IX + Mg(2+) + ATP + H2O = Mg-protoporphyrin IX + ADP + phosphate + 3 H(+) [RHEA:13961]
Member: chlorophyllide a reductase (EC 1.3.7.15). Genes: EV216_10263 (A0A4R1Z1L4)
  3-deacetyl-3-vinylbacteriochlorophyllide a + 2 oxidized [2Fe-2S]-[ferredoxin] + ADP + phosphate = chlorophyllide a + 2 reduced [2Fe-2S]-[ferredoxin] + ATP + H2O + H(+) [RHEA:37051]
  3-deacetyl-3-(1-hydroxyethyl)bacteriochlorophyllide a + 2 oxidized [2Fe-2S]-[ferredoxin] + ADP + phosphate = 3-devinyl-3-(1-hydroxyethyl)chlorophyllide a + 2 reduced [2Fe-2S]-[ferredoxin] + ATP + H2O + H(+) [RHEA:48948]
  bacteriochlorophyllide a + 2 oxidized [2Fe-2S]-[ferredoxin] + ADP + phosphate = 3-acetyl-3-devinylchlorophyllide a + 2 reduced [2Fe-2S]-[ferredoxin] + ATP + H2O + H(+) [RHEA:48944]
Other members. Genes: EV216_10262 (A0A4R1Z1N5)
